L-kynurenine degradation in Circaetus pectoralis

Class: Amino-acid degradation. Proteins placed by automatic annotation (unreviewed entries).

Sub-pathway: kynurenate from L-kynurenine
Step 1 of 2: kynurenine--oxoglutarate transaminase (EC 2.6.1.7); cysteine-S-conjugate beta-lyase (EC 4.4.1.13); kynurenine--glyoxylate transaminase (EC 2.6.1.63). Genes: Kyat3 (CIRPEC_R00341, A0A7L3ZNJ1)
  L-kynurenine + 2-oxoglutarate = kynurenate + L-glutamate + H2O [RHEA:65560]
  an S-substituted L-cysteine + H2O = a thiol + pyruvate + NH4(+) [RHEA:18121]
  L-kynurenine + glyoxylate = kynurenate + glycine + H2O [RHEA:65896]
  3-hydroxy-L-kynurenine + glyoxylate = xanthurenate + glycine + H2O [RHEA:65900]
